Organism: Panacibacter ginsenosidivorans. Proteins placed by automatic annotation (unreviewed entries).

Sub-pathway: IMP from hypoxanthine
Step 1 of 1: hypoxanthine phosphoribosyltransferase (EC 2.4.2.8). Genes: hpt (FRZ67_10800, A0A5B8V899)
  IMP + diphosphate = hypoxanthine + 5-phospho-alpha-D-ribose 1-diphosphate [RHEA:17973]
  GMP + diphosphate = guanine + 5-phospho-alpha-D-ribose 1-diphosphate [RHEA:25424]

Pathway: IMP biosynthesis via salvage pathway (purine metabolism) in Panacibacter ginsenosidivorans.
